Guanine degradation in Hydrogenophaga borbori

Class: Purine metabolism. Proteins placed by automatic annotation (unreviewed entries).

Sub-pathway: xanthine from guanine
Step 1 of 1: guanine deaminase (EC 3.5.4.3). Genes: guaD (DY262_06810, A0A372EL99)
  guanine + H2O + H(+) = xanthine + NH4(+) [RHEA:14665]
